Pathway: Amino sugar and nucleotide sugar metabolism - Zoogloeaceae bacteirum Par-f-2
KEGG pathway zpa00520
Organism: Zoogloeaceae bacteirum Par-f-2 (Prokaryotes > Bacteria > Betaproteobacteria > unclassified Zoogloeaceae)
The steps and any description are KEGG's general ones. This genome's genes are matched to them by orthology.
Class: Metabolism > Glycan biosynthesis and metabolism

[UDP-MurNAc biosynthesis, Fru-6P => UDP-MurNAc (module M00995, complete in this genome)]
(1) D-Fructose 6-phosphate => D-Glucosamine 6-phosphate. L-Glutamine + D-Fructose 6-phosphate <=> L-Glutamate + D-Glucosamine 6-phosphate (R00768, EC 2.6.1.16). Catalysed by glutamine---fructose-6-phosphate transaminase (isomerizing): glmS (C3497_00405).
(2) D-Glucosamine 6-phosphate <=> alpha-D-Glucosamine 1-phosphate. alpha-D-Glucosamine 1-phosphate <=> D-Glucosamine 6-phosphate (R02060, EC 5.4.2.10). Catalysed by phosphoglucosamine mutase: C3497_04270.
(3) alpha-D-Glucosamine 1-phosphate => N-Acetyl-alpha-D-glucosamine 1-phosphate. Acetyl-CoA + alpha-D-Glucosamine 1-phosphate <=> CoA + N-Acetyl-alpha-D-glucosamine 1-phosphate (R05332, EC 2.3.1.157). Catalysed by bifunctional UDP-N-acetylglucosamine pyrophosphorylase / glucosamine-1-phosphate N-acetyltransferase: glmU (C3497_00400).
(4) N-Acetyl-alpha-D-glucosamine 1-phosphate => UDP-N-acetyl-alpha-D-glucosamine. UTP + N-Acetyl-alpha-D-glucosamine 1-phosphate <=> Diphosphate + UDP-N-acetyl-alpha-D-glucosamine (R00416, EC 2.7.7.23). Catalysed by bifunctional UDP-N-acetylglucosamine pyrophosphorylase / glucosamine-1-phosphate N-acetyltransferase: glmU.
(5) UDP-N-acetyl-alpha-D-glucosamine => UDP-N-acetyl-3-(1-carboxyvinyl)-D-glucosamine. Phosphoenolpyruvate + UDP-N-acetyl-alpha-D-glucosamine <=> UDP-N-acetyl-3-(1-carboxyvinyl)-D-glucosamine + Orthophosphate (R00660, EC 2.5.1.7). Catalysed by UDP-N-acetylglucosamine 1-carboxyvinyltransferase: murA (C3497_11435).
(6) UDP-N-acetyl-3-(1-carboxyvinyl)-D-glucosamine => UDP-N-acetylmuramate. UDP-N-acetylmuramate + NAD+ <=> UDP-N-acetyl-3-(1-carboxyvinyl)-D-glucosamine + NADH + H+ (R03191, EC 1.3.1.98). Catalysed by UDP-N-acetylmuramate dehydrogenase: C3497_13970. Alternatively: UDP-N-acetylmuramate + NADP+ <=> UDP-N-acetyl-3-(1-carboxyvinyl)-D-glucosamine + NADPH + H+ (R03192, EC 1.3.1.98). Catalysed by UDP-N-acetylmuramate dehydrogenase: C3497_13970.

[GDP-Man biosynthesis, Fru-6P => GDP-Man (module M01000, complete in this genome)]
(1) D-Fructose 6-phosphate <=> D-Mannose 6-phosphate. D-Mannose 6-phosphate <=> D-Fructose 6-phosphate (R00772, EC 5.3.1.8). Catalysed by mannose-1-phosphate guanylyltransferase / mannose-6-phosphate isomerase: C3497_03905.
(2) D-Mannose 6-phosphate <=> D-Mannose 1-phosphate (R01818, EC 5.4.2.8). Catalysed by phosphomannomutase / phosphoglucomutase: C3497_03170.
(3) D-Mannose 1-phosphate <=> GDP-mannose. GTP + D-Mannose 1-phosphate <=> Diphosphate + GDP-mannose (R00885, EC 2.7.7.13). Catalysed by mannose-1-phosphate guanylyltransferase / mannose-6-phosphate isomerase: C3497_03905.

[UDP-GlcA/GalA biosynthesis, UDP-Glc => UDP-GlcA => UDP-GalA (module M00999, complete in this genome)]
(1) UDP-glucose => UDP-glucuronate. UDP-glucose + H2O + 2 NAD+ <=> UDP-glucuronate + 2 NADH + 2 H+ (R00286, EC 1.1.1.22). Catalysed by UDPglucose 6-dehydrogenase: C3497_12840.
(2) UDP-glucuronate <=> UDP-D-galacturonate (R01385, EC 5.1.3.6). Catalysed by UDP-glucuronate 4-epimerase: C3497_10520.

[UDP-Glc biosynthesis, Glc => UDP-Glc (module M00549, partly present)]
(1) alpha-D-Glucose => alpha-D-Glucose 6-phosphate. Reaction R01786 or R02189. No gene is listed for this step.
(2) alpha-D-Glucose 6-phosphate <=> D-Glucose 1-phosphate. D-Glucose 1-phosphate <=> alpha-D-Glucose 6-phosphate (R00959, EC 5.4.2.2). Catalysed by phosphomannomutase / phosphoglucomutase: C3497_03170.
(3) D-Glucose 1-phosphate <=> UDP-glucose. UTP + D-Glucose 1-phosphate <=> Diphosphate + UDP-glucose (R00289, EC 2.7.7.9). Catalysed by UTP--glucose-1-phosphate uridylyltransferase: galU (C3497_06790).

[UDP-MurNAc biosynthesis, anhMurNAc => UDP-MurNAc (module M00996, partly present)]
(1) 1,6-Anhydro-N-acetyl-beta-muramate => N-Acetylmuramic acid 6-phosphate. Reaction R12755. No gene is listed for this step.
(2) N-Acetylmuramic acid 6-phosphate => N-Acetylmuramate. Reaction R11785. No gene is listed for this step.
(3) N-Acetylmuramate => N-Acetylmuramic acid alpha-1-phosphate. N-Acetylmuramate + ATP <=> N-Acetylmuramic acid alpha-1-phosphate + ADP (R11024, EC 2.7.1.221). Catalysed by N-acetylmuramate 1-kinase: C3497_11885.
(4) N-Acetylmuramic acid alpha-1-phosphate => UDP-N-acetylmuramate. N-Acetylmuramic acid alpha-1-phosphate + UTP <=> UDP-N-acetylmuramate + Diphosphate (R11025, EC 2.7.7.99). Catalysed by N-acetyl-alpha-D-muramate 1-phosphate uridylyltransferase: C3497_11890.

[Further reactions]
  UDP-glucose <=> UDP-alpha-D-galactose (R00291, EC 5.1.3.2). Catalysed by UDP-glucose 4-epimerase: galE (C3497_02000).
  UDP-N-acetyl-alpha-D-glucosamine <=> UDP-N-acetyl-D-mannosamine (R00420, EC 5.1.3.14). Catalysed by UDP-N-acetylglucosamine 2-epimerase (non-hydrolysing): C3497_10470, C3497_09645.
  N-Acetyl-D-glucosamine => N-Acetyl-alpha-D-glucosamine 1-phosphate. N-Acetyl-D-glucosamine + ATP <=> N-Acetyl-alpha-D-glucosamine 1-phosphate + ADP (R08968, EC 2.7.1.162, 2.7.1.-). Catalysed by N-acetylmuramate 1-kinase: C3497_11885.
  Chitobiose => N-Acetyl-D-glucosamine. Chitobiose + H2O <=> 2 N-Acetyl-D-glucosamine (R00022, EC 3.2.1.52). Catalysed by beta-N-acetylhexosaminidase: C3497_05560.
  alpha-D-Glucose 6-phosphate <=> beta-D-Fructose 6-phosphate (R02740, EC 5.3.1.9). Catalysed by glucose-6-phosphate isomerase: C3497_08445.
  alpha-D-Glucose 6-phosphate <=> D-Fructose 6-phosphate (R13199, EC 5.3.1.9). Catalysed by glucose-6-phosphate isomerase: C3497_08445.
  D-Mannose => D-Mannose 6-phosphate. Protein N(pi)-phospho-L-histidine + D-Mannose <=> Protein histidine + D-Mannose 6-phosphate (R02630, EC 2.7.1.191). Catalysed by mannose PTS system EIIA component: C3497_14290.
  D-Fructose => D-Fructose 6-phosphate. ATP + D-Fructose <=> ADP + D-Fructose 6-phosphate (R00760, EC 2.7.1.4). Catalysed by fructokinase: C3497_14335.

[Other genes on the map]
  C3497_01450: Vi polysaccharide biosynthesis UDP-N-acetylglucosamine C-6 dehydrogenase TviB [K02474; EC 1.1.1.136, 1.1.1.-]
  C3497_04635: nucleotide sugar dehydrogenase [K02474; EC 1.1.1.136, 1.1.1.-]
  C3497_02115: CDP-6-deoxy-delta-3,4-glucoseen reductase [K00523; EC 1.17.1.1]
  C3497_08495: ferredoxin [K00523; EC 1.17.1.1]

[Modules complete in this genome]
  UDP-GlcNAc biosynthesis, prokaryotes, Fru-6P => UDP-GlcNAc (M00909)
  UDP-MurNAc biosynthesis, Fru-6P => UDP-MurNAc (M00995)
  UDP-GlcA/GalA biosynthesis, UDP-Glc => UDP-GlcA => UDP-GalA (M00999)
  GDP-Man biosynthesis, Fru-6P => GDP-Man (M01000)
